Hydrogenophaga_aromaticivorans_glc_nh3 (FreilichLab/Supplementary_methanogenesis): Starch and sucrose metabolism
Organism: Hydrogenophaga aromaticivorans
13 reactions and 10 genes.
The model file names no subsystems; reactions are grouped by the subsystem or pathway that their identifiers have in BiGG, VMH, KEGG or MetaCyc, so a group may be only a fragment of its pathway.

reaction | equation | compartment | EC | gene rule | PMID
rxn02004_c0: Trehalose-6-phosphate phosphohydrolase | Trehalose 6-phosphate + H2O → TRHL + H+ + Phosphate | cytosol_0 | 3.1.3.12 | fig_6666666_941697_peg_4181 | -
rxn01134_c0: Maltose alpha-D-glucosylmutase | Maltose ⇌ TRHL | cytosol_0 | 5.4.99.16 | fig_6666666_941697_peg_4031 or fig_6666666_941697_peg_2685 or fig_6666666_941697_peg_939 | -
rxn01007: Reaction Added from: gene association: original name:UDP-D-glucuronate carboxy-lyase (UDP-D-xylose-forming) added from:Rhodoferax_SEED_model | UDPglucuronate + H+ ⇌ UDP-xylose + CO2 | cytosol_0 | 4.1.1.35 | - | -
rxn00695_c0: ATP alpha D glucose 1 phosphate adenylyltransferase | Glucose-1-phosphate + ATP ⇌ ADPglucose + PPi | cytosol_0 | 2.7.7.27 | fig_6666666_941697_peg_4145 | -
rxn08126_c0: Amylomaltase (maltotriose) | Maltose + Amylotriose ⇌ D-Glucose + Maltotetraose | cytosol_0 | 2.4.1.25, 2.4.1.8, 3.2.1.20 | fig_6666666_941697_peg_4146 | -
rxn08127_c0: Amylomaltase (maltotetraose) | Maltose + Maltotetraose ⇌ D-Glucose + Maltopentaose | cytosol_0 | 2.4.1.25, 2.4.1.8, 3.2.1.20 | fig_6666666_941697_peg_4146 | -
rxn08128_c0: Amylomaltase (maltopentaose) | Maltose + Maltopentaose ⇌ D-Glucose + Maltohexaose | cytosol_0 | 2.4.1.25, 2.4.1.8, 3.2.1.20 | fig_6666666_941697_peg_4146 | -
rxn00700_c0: GTP:alpha-D-glucose-1-phosphate guanylyltransferase | GTP + Glucose-1-phosphate ⇌ GDP-glucose + PPi | cytosol_0 | 2.7.7.34 | fig_6666666_941697_peg_1235 | -
rxn00022_c0: maltose glucohydrolase | Maltose + H2O → 2 D-Glucose | cytosol_0 | 3.2.1.20 | fig_6666666_941697_peg_5253 | -
rxn00222_c0: cellobiose glucohydrolase | CELB + H2O → 2 D-Glucose | cytosol_0 | 3.2.1.21, 3.2.1.74 | fig_6666666_941697_peg_5418 | -
rxn15007: Reaction Added from: gene association: original name:cellobiose glucohydrolase added from:Rhodoferax_SEED_model | beta-Cellobiose + H2O ⇌ 2 beta-D-Glucose | cytosol_0 | 3.2.1.21 | - | -
rxn01008_c0: UDPglucuronate 4-epimerase | UDPglucuronate ⇌ UDPgalacturonate | cytosol_0 | 5.1.3.6 | fig_6666666_941697_peg_944 | -
rxn00020_c0: cellobiose glucohydrolase | CELB + H2O → 2 beta-D-Glucose | cytosol_0 | 3.2.1.21 | fig_6666666_941697_peg_5418 | -